Naphthalene degradation in Erwinia psidii IBSBF 435
Subsystem of AGORA2 Erwinia psidii IBSBF 435, a genome-scale metabolic model of Erwinia psidii IBSBF 435, version 2.01. It holds 3 reactions and 1 gene.

reaction | equation | compartment | EC | gene rule | PMID
HSNOOX: salicylate,NADH:oxygen oxidoreductase | 4-Hydroxymethylsalicylate + 2 H+ + NADH + O2 => 4-Hydroxymethylcatechol + CO2 + H2O + NAD+ | cytosol | 1.14.13.1 | Erwinia_psidii_IBSBF_435__.RAST.CDS.3815 | -
MCREAOOX: salicylate,NADH:oxygen oxidoreductase | 2 H+ + m-Cresotic acid + NADH + O2 => 4-Methylcatechol + CO2 + H2O + NAD+ | cytosol | 1.14.13.1 | Erwinia_psidii_IBSBF_435__.RAST.CDS.3815 | -
SNOOX: salicylate,NADH:oxygen oxidoreductase | 3-Methylsalicylate + 2 H+ + NADH + O2 => 3-Methylcatechol + CO2 + H2O + NAD+ | cytosol | 1.14.13.1 | Erwinia_psidii_IBSBF_435__.RAST.CDS.3815 | -